Pathway: Propanoate metabolism - Ruminococcus sp. SR1/5
KEGG pathway rum00640
Organism: Ruminococcus sp. SR1/5 (Prokaryotes > Bacteria > Clostridia > Ruminococcus)
Genes are placed on KEGG's reference pathway by orthology. The organism may not use every step.
Only part of this genome's gene assignments is listed here.
Class: Metabolism > Carbohydrate metabolism

[Reactions]
* 3-Oxopropanoate => Acetyl-CoA. 3-Oxopropanoate + CoA + NAD+ <=> Acetyl-CoA + CO2 + NADH + H+ (R00705, EC 1.2.1.18, 1.2.1.27). Catalysed by malonate-semialdehyde dehydrogenase (acetylating) / methylmalonate-semialdehyde dehydrogenase: CK1_26700.
* 3-Oxopropanoate => Acetyl-CoA. 3-Oxopropanoate + CoA + NADP+ <=> Acetyl-CoA + CO2 + NADPH + H+ (R00706, EC 1.2.1.18). Catalysed by malonate-semialdehyde dehydrogenase (acetylating) / methylmalonate-semialdehyde dehydrogenase: CK1_26700.
* Oxaloacetate + Propanoyl-CoA <=> 2-Methylcitrate. 2-Methylcitrate + CoA <=> Propanoyl-CoA + Oxaloacetate + H2O (R00931, EC 2.3.3.5). Catalysed by 2-methylcitrate synthase: CK1_01560, CK1_10810.
* Propanoyl phosphate <=> Propanoyl-CoA. Propanoyl-CoA + Orthophosphate <=> Propanoyl phosphate + CoA (R00921, EC 2.3.1.8). Catalysed by phosphate acetyltransferase: CK1_12040.
* Propanoate <=> Propanoyl phosphate. ATP + Propanoate <=> ADP + Propanoyl phosphate (R01353, EC 2.7.2.1). Catalysed by acetate kinase: CK1_12030.
* beta-Alanine <=> 3-Oxopropanoate. beta-Alanine + 2-Oxoglutarate <=> 3-Oxopropanoate + L-Glutamate (R00908, EC 2.6.1.120). Catalysed by beta-alanine---2-oxoglutarate transaminase: CK1_14970.
* Acetyl-CoA => Malonyl-CoA. ATP + Acetyl-CoA + HCO3- <=> ADP + Orthophosphate + Malonyl-CoA (R00742, EC 6.4.1.2). Catalysed by acetyl-CoA carboxylase, biotin carboxylase subunit: CK1_15650; acetyl-CoA carboxylase biotin carboxyl carrier protein: CK1_15620.
* (S)-Methylmalonate semialdehyde => Propanoyl-CoA. (S)-Methylmalonate semialdehyde + CoA + NAD+ <=> Propanoyl-CoA + CO2 + NADH + H+ (R00935, EC 1.2.1.27). Catalysed by malonate-semialdehyde dehydrogenase (acetylating) / methylmalonate-semialdehyde dehydrogenase: CK1_26700.
* 2-Hydroxybutanoic acid <=> 2-Oxobutanoate. 2-Hydroxybutanoic acid + NAD+ <=> 2-Oxobutanoate + NADH + H+ (R01000, EC 1.1.1.27). Catalysed by L-lactate dehydrogenase: CK1_24120.
* Glycerone phosphate => Methylglyoxal. Glycerone phosphate <=> Methylglyoxal + Orthophosphate (R01016, EC 4.2.3.3). Catalysed by methylglyoxal synthase: CK1_07770.
* Propanal => Propanoyl-CoA. Propanal + NAD+ + CoA <=> Propanoyl-CoA + NADH + H+ (R09097, EC 1.2.1.87). Catalysed by propionaldehyde dehydrogenase: CK1_20690.
